Organism: Coturnix japonica. Proteins placed by automatic annotation (unreviewed entries).

Sub-pathway: CTP from UDP
Step 2 of 2: CTP synthase (glutamine hydrolyzing) (EC 6.3.4.2). Genes: CTPS2 (A0A8C2U2Y6), CTPS1 (A0A8C2YDQ9)
  UTP + L-glutamine + ATP + H2O = CTP + L-glutamate + ADP + phosphate + 2 H(+) [RHEA:26426]

Pathway: CTP biosynthesis via de novo pathway (pyrimidine metabolism) in Coturnix japonica.
